Glutamate metabolism in Lacunisphaera limnophila IG16b
Subsystem of EMBL GEMs Lacunisphaera limnophila IG16b, a genome-scale metabolic model of Lacunisphaera limnophila IG16b. It holds 3 reactions and 2 genes.
The model file names no subsystems; reactions are grouped by the subsystem or pathway that their identifiers have in BiGG, VMH, KEGG or MetaCyc, so a group may be only a fragment of its pathway.

reaction | equation | compartment | EC | gene rule | PMID
GLNS: Glutamine synthetase | ATP + L-Glutamate + Ammonium → ADP + L-Glutamine + H+ + Phosphate | cytosol | 6.3.1.2 | WP_069962459.1 | -
GLUDxi: Glutamate dehydrogenase  NAD | L-Glutamate + H2O + Nicotinamide adenine dinucleotide → 2-Oxoglutarate + H+ + Nicotinamide adenine dinucleotide - reduced + Ammonium | cytosol | 1.4.1.4 | WP_069962643.1 | -
GLUDy: Glutamate dehydrogenase (NADP) | L-Glutamate + H2O + Nicotinamide adenine dinucleotide phosphate ⇌ 2-Oxoglutarate + H+ + Nicotinamide adenine dinucleotide phosphate - reduced + Ammonium | cytosol | 1.4.1.4 | WP_069962643.1 | -

Genes: WP_069962459.1, WP_069962643.1